Predicted complex BCL11B-BPTF-CDK2AP1-CHD3 and others
Organism: Homo sapiens
Complex Portal accession: CPX-22996

Components:
CDK2AP1 (Cyclin-dependent kinase 2-associated protein 1, UniProt O14519)
MTA2 (Metastasis-associated protein MTA2, UniProt O94776)
MBD3 (Methyl-CpG-binding domain protein 3, UniProt O95983)
SMARCA1 (SWI/SNF-related matrix-associated actin-dependent regulator of chromatin subfamily A member 1, UniProt P28370)
TCF7 (Transcription factor 7, UniProt P36402)
ERCC6 (DNA excision repair protein ERCC-6, UniProt Q03468)
RBBP4 (Histone-binding protein RBBP4, UniProt Q09028)
BPTF (Nucleosome-remodeling factor subunit BPTF, UniProt Q12830)
CHD3 (ATP-dependent chromatin remodeler CHD3, UniProt Q12873)
MTA1 (Metastasis-associated protein MTA1, UniProt Q13330)
CHD4 (ATP-dependent chromatin remodeler CHD4, UniProt Q14839)
SHPRH (E3 ubiquitin-protein ligase SHPRH, UniProt Q149N8)
RBBP7 (Histone-binding protein RBBP7, UniProt Q16576)
ZNF423 (Zinc finger protein 423, UniProt Q2M1K9)
PWWP2B (PWWP domain-containing protein 2B, UniProt Q6NUJ5)
GATAD2A (Transcriptional repressor p66-alpha, UniProt Q86YP4)
ZNF687 (Zinc finger protein 687, UniProt Q8N1G0)
ZBTB2 (Zinc finger and BTB domain-containing protein 2, UniProt Q8N680)
CHD5 (ATP-dependent chromatin remodeler CHD5, UniProt Q8TDI0)
GATAD2B (Transcriptional repressor p66-beta, UniProt Q8WXI9)
ZNF592 (Zinc finger protein 592, UniProt Q92610)
HDAC2 (Histone deacetylase 2, UniProt Q92769)
ZNF521 (Zinc finger protein 521, UniProt Q96K83)
ZNF512B (Zinc finger protein 512B, UniProt Q96KM6)
PWWP2A (PWWP domain-containing protein 2A, UniProt Q96N64)
MTA3 (Metastasis-associated protein MTA3, UniProt Q9BTC8)
BCL11B (B-cell lymphoma/leukemia 11B, UniProt Q9C0K0)
ZNF219 (Zinc finger protein 219, UniProt Q9P2Y4)
MBD2 (Methyl-CpG-binding domain protein 2, UniProt Q9UBB5)
TRPS1 (Zinc finger transcription factor Trps1, UniProt Q9UHF7)
ZNF639 (Zinc finger protein 639, UniProt Q9UID6)
SALL4 (Sal-like protein 4, UniProt Q9UJQ4)
ZMYND8 (MYND-type zinc finger-containing chromatin reader ZMYND8, UniProt Q9ULU4)

hu.MAP: huMAP3_09499.1
Evidence: machine learning method evidence used in automatic assertion (ECO:0008004)